A KEGG organism pathway
Organism: Methanocaldococcus infernus (Prokaryotes > Archaea > Methanobacteriota > Methanocaldococcus)
Genes are placed on KEGG's reference pathway by orthology. The organism may not use every step.

Reaction sequence 1
1) Pyruvate => (R)-2-Methylmalate. Acetyl-CoA + Pyruvate + H2O <=> (R)-2-Methylmalate + CoA (R07399, EC 2.3.3.21). Catalysed by (R)-citramalate synthase: Metin_0505.
2) (R)-2-Methylmalate <=> 2-Methylmaleate. (R)-2-Methylmalate <=> 2-Methylmaleate + H2O (R03896, EC 4.2.1.35). Catalysed by 3-isopropylmalate/(R)-2-methylmalate dehydratase large subunit: Metin_0906; 3-isopropylmalate/(R)-2-methylmalate dehydratase small subunit: Metin_1079.
3) 2-Methylmaleate <=> D-erythro-3-Methylmalate. 2-Methylmaleate + H2O <=> D-erythro-3-Methylmalate (R03898, EC 4.2.1.35). Catalysed by 3-isopropylmalate/(R)-2-methylmalate dehydratase large subunit: Metin_0906; 3-isopropylmalate/(R)-2-methylmalate dehydratase small subunit: Metin_1079.
4) D-erythro-3-Methylmalate <=> 2-Oxobutanoate. 2-Oxobutanoate + CO2 + NADH + H+ <=> D-erythro-3-Methylmalate + NAD+ (R00994, EC 1.1.1.85). Catalysed by 3-isopropylmalate dehydrogenase: Metin_0657.

Further reactions
  Pyruvate => (S)-2-Acetolactate. (S)-2-Acetolactate + CO2 <=> 2 Pyruvate (R00226, EC 2.2.1.6). Catalysed by acetolactate synthase I/II/III large subunit: Metin_0113, Metin_0288; acetolactate synthase I/III small subunit: Metin_0979.
  Itaconate <=> Itaconyl-CoA. ATP + Itaconate + CoA <=> ADP + Orthophosphate + Itaconyl-CoA (R02404, EC 6.2.1.5). Catalysed by succinyl-CoA synthetase alpha subunit: Metin_0189; succinyl-CoA synthetase beta subunit: Metin_0380.

The pathway described above: C5-Branched dibasic acid metabolism - Methanocaldococcus infernus
KEGG pathway mif00660
Class: Metabolism > Carbohydrate metabolism

Modules complete in this genome
  Isoleucine biosynthesis, pyruvate => 2-oxobutanoate (M00535)
